MapMan bin: Protein modification > phosphorylation > CMGC protein kinase superfamily > protein kinase (STN)
Species: Oryza alta
Database: MapMan bin assignment (PLAZA 5.0)
Identifier: 18.4.3.8
Parent bin: Protein modification > phosphorylation > CMGC protein kinase superfamily

Genes assigned to this bin (4):
GWHGAZTO035407, GWHGAZTO084968, GWHGAZTO084324, GWHGAZTO036024
